A KEGG organism pathway
Organism: Peredibacter starrii (Prokaryotes > Bacteria > Bdellovibrionota > Peredibacter)
Genes are placed on KEGG's reference pathway by orthology. The organism may not use every step.

[Reactions]
2-Oxoglutarate + Taurine => L-Glutamate + Sulfoacetaldehyde. Taurine + 2-Oxoglutarate <=> Sulfoacetaldehyde + L-Glutamate (R01684, EC 2.6.1.55). Catalysed by taurine---2-oxoglutarate transaminase: SOO65_07105, SOO65_20260.
Taurine => 5-L-Glutamyl-taurine. (5-L-Glutamyl)-peptide + Taurine <=> Peptide + 5-L-Glutamyl-taurine (R01687, EC 2.3.2.2). Catalysed by gamma-glutamyltranspeptidase / glutathione hydrolase: ggt (SOO65_11615).
L-Alanine <=> Pyruvate. L-Alanine + NAD+ + H2O <=> Pyruvate + Ammonia + NADH + H+ (R00396, EC 1.4.1.1). Catalysed by alanine dehydrogenase: ald (SOO65_05605).

This pathway is Taurine and hypotaurine metabolism - Peredibacter starrii.
KEGG pathway psti00430
Class: Metabolism > Metabolism of other amino acids
